DTTP biosynthesis in Kangiella spongicola

Class: Pyrimidine metabolism. Proteins placed by automatic annotation (unreviewed entries).

Member: thymidylate synthase (EC 2.1.1.45). Genes: thyA (DL796_03150, A0A318D5I1)
  dUMP + (6R)-5,10-methylene-5,6,7,8-tetrahydrofolate = 7,8-dihydrofolate + dTMP [RHEA:12104]
